EMBL GEMs Desemzia incerta DSM 20581: Oxidative Phosphorylation
Organism: Desemzia incerta DSM 20581
9 reactions and 10 genes.
The model file names no subsystems; reactions are grouped by the subsystem or pathway that their identifiers have in BiGG, VMH, KEGG or MetaCyc, so a group may be only a fragment of its pathway.

1. Calcium transport via ABC system, EC 3.6.3.8
   ATP [cytosol] + H2O [cytosol] + Calcium [extracellular space] -> ADP [cytosol] + Calcium [cytosol] + H+ [cytosol] + Phosphate [cytosol]
   Genes: WP_092479331.1

2. Glycerol-3-phosphate dehydrogenase (ubiquinone-8)
   Glycerol 3-phosphate + Ubiquinone-8 -> Dihydroxyacetone phosphate + Ubiquinol-8  (cytosol)
   Genes: WP_092480269.1

3. Glycerol-3-phosphate dehydrogenase (menaquinone-8)
   Glycerol 3-phosphate + Menaquinone 8 -> Dihydroxyacetone phosphate + Menaquinol 8  (cytosol)
   Genes: WP_092480269.1

4. Glycerol-3-phosphate dehydrogenase (demethylmenaquinone-8), EC 1.1.99.5
   2-Demethylmenaquinone 8 + Glycerol 3-phosphate -> 2-Demethylmenaquinol 8 + Dihydroxyacetone phosphate  (cytosol)
   Genes: WP_092480269.1

5. Glucose dehydrogenase (ubiquinone-8 as acceptor) (periplasm)
   Ubiquinone-8 [cytosol] + D-Glucose [periplasm] + H2O [periplasm] -> Ubiquinol-8 [cytosol] + D-Gluconate [periplasm] + H+ [periplasm]
   Genes: WP_092479471.1

6. NADPH Quinone Reductase (Ubiquinone-8)
   H+ + NADPH + Ubiquinone-8 -> NADP+ + Ubiquinol-8  (cytosol)
   Genes: WP_092480132.1

7. Pyruvate oxidase
   H2O + Pyruvate + Ubiquinone-8 -> Acetate + CO2 + Ubiquinol-8  (cytosol)
   Genes: WP_092479634.1

8. QRr
   H+ + NADPH + Ubiquinone -> NADP+ + Ubiquinol  (cytosol)
   Genes: WP_092481101.1

9. Thioredoxin reductase (NADPH), EC 1.8.1.9
   H+ + NADPH + Oxidized thioredoxin -> NADP+ + Reduced thioredoxin  (cytosol)
   Genes: WP_092479503.1 or WP_092480579.1 or WP_092480672.1 or WP_092480946.1

Genes: WP_092479331.1, WP_092480269.1, WP_092479471.1, WP_092480132.1, WP_092479634.1, WP_092481101.1, WP_092479503.1, WP_092480579.1, WP_092480672.1, WP_092480946.1